L-isoleucine biosynthesis in Acinetobacter parvus DSM 16617 = CIP 108168

Class: Amino-acid biosynthesis. Proteins placed by automatic annotation (unreviewed entries).

Sub-pathway: 2-oxobutanoate from L-threonine
Step 1 of 1: threonine ammonia-lyase (EC 4.3.1.19). Genes: ilvA (F988_01387, U3H1R2)
  L-threonine = 2-oxobutanoate + NH4(+) [RHEA:22108]

Sub-pathway: L-isoleucine from 2-oxobutanoate
Step 1 of 4: acetolactate synthase (EC 2.2.1.6). Genes: F988_01258 (N8QDN2), F988_01259 (U3H1Y9)
  2 pyruvate + H(+) = (2S)-2-acetolactate + CO2 [RHEA:25249]
Step 2 of 4: ketol-acid reductoisomerase (NADP(+)) (EC 1.1.1.86); ketol-acid reductoisomerase [NAD(P)(+)] (EC 1.1.1.383). Genes: ilvC (F988_01257, N8RSW8)
  (2R)-2,3-dihydroxy-3-methylbutanoate + NADP(+) = (2S)-2-acetolactate + NADPH + H(+) [RHEA:22068]
  (2R,3R)-2,3-dihydroxy-3-methylpentanoate + NADP(+) = (S)-2-ethyl-2-hydroxy-3-oxobutanoate + NADPH + H(+) [RHEA:13493]
Step 3 of 4: dihydroxy-acid dehydratase (EC 4.2.1.9). Genes: ilvD (F988_02789, N8RIG2)
  (2R)-2,3-dihydroxy-3-methylbutanoate = 3-methyl-2-oxobutanoate + H2O [RHEA:24809]
  (2R,3R)-2,3-dihydroxy-3-methylpentanoate = (S)-3-methyl-2-oxopentanoate + H2O [RHEA:27694]
Step 4 of 4: branched-chain-amino-acid transaminase (EC 2.6.1.42). Genes: ilvE (F988_02347, N8RMX7)
  L-leucine + 2-oxoglutarate = 4-methyl-2-oxopentanoate + L-glutamate [RHEA:18321]
  L-valine + 2-oxoglutarate = 3-methyl-2-oxobutanoate + L-glutamate [RHEA:24813]
  L-isoleucine + 2-oxoglutarate = (S)-3-methyl-2-oxopentanoate + L-glutamate [RHEA:24801]
